One subsystem of EMBL GEMs Shewanella frigidimarina NCIMB 400, a genome-scale metabolic model of Shewanella frigidimarina NCIMB 400: 4 reactions and 1 gene.
The model file names no subsystems; reactions are grouped by the subsystem or pathway that their identifiers have in BiGG, VMH, KEGG or MetaCyc, so a group may be only a fragment of its pathway.

1. Acetyl CoA C acyltransferase  decanoyl CoA, EC 2.3.1.16
   Acetyl-CoA + Decanoyl CoA <=> 3-Oxododecanoyl-CoA + CoA  (cytosol)

2. Acetyl CoA C acyltransferase  dodecanoyl CoA
   Acetyl-CoA + Dodecanoyl CoA n C120CoA <=> 3-Oxotetradecanoyl-CoA + CoA  (cytosol)

3. Acyl CoA dehydrogenase  decanoyl CoA, EC 1.1.1, 1.3.99.3
   NAD+ + Decanoyl CoA <=> Trans-Dec-2-enoyl-CoA + H+ + NADH  (cytosol)
   Genes: SFRI_RS06885

4. Acyl CoA dehydrogenase  dodecanoyl CoA
   NAD+ + Dodecanoyl CoA n C120CoA <=> H+ + NADH + Trans Dodec 2 enoyl CoA  (cytosol)
   Genes: SFRI_RS06885

Subsystem: Lipids